Organism: Pedobacter insulae. Proteins placed by automatic annotation (unreviewed entries).

Sub-pathway: D-glyceraldehyde 3-phosphate and glycerone phosphate from D-glucose
Step 2 of 4: glucose-6-phosphate isomerase (EC 5.3.1.9). Genes: pgi (SAMN04489864_108148, A0A1I2YZF8)
  alpha-D-glucose 6-phosphate = beta-D-fructose 6-phosphate [RHEA:11816]
Step 3 of 4: 6-phosphofructokinase (EC 2.7.1.11). Genes: pfkA (SAMN04489864_103207, A0A1I2VTB5), pfkA (SAMN04489864_10564, A0A1I2X8D7)
  beta-D-fructose 6-phosphate + ATP = beta-D-fructose 1,6-bisphosphate + ADP + H(+) [RHEA:16109]
Step 4 of 4: fructose-bisphosphate aldolase (EC 4.1.2.13). Genes: SAMN04489864_10295 (A0A1I2UJL9)
  beta-D-fructose 1,6-bisphosphate = D-glyceraldehyde 3-phosphate + dihydroxyacetone phosphate [RHEA:14729]

Sub-pathway: D-glyceraldehyde 3-phosphate from glycerone phosphate
Step 1 of 1: triose-phosphate isomerase (EC 5.3.1.1). Genes: tpiA (SAMN04489864_102228, A0A1I2UL90)
  D-glyceraldehyde 3-phosphate = dihydroxyacetone phosphate [RHEA:18585]

Sub-pathway: pyruvate from D-glyceraldehyde 3-phosphate
Step 2 of 5: phosphoglycerate kinase (EC 2.7.2.3). Genes: pgk (SAMN04489864_103272, A0A1I2VZR7)
  (2R)-3-phosphoglycerate + ATP = (2R)-3-phospho-glyceroyl phosphate + ADP [RHEA:14801]
Step 3 of 5: phosphoglycerate mutase (2,3-diphosphoglycerate-dependent) (EC 5.4.2.11); phosphoglycerate mutase (2,3-diphosphoglycerate-independent) (EC 5.4.2.12). Genes: gpmI (SAMN04489864_10235, A0A1I2UB45)
  (2R)-2-phosphoglycerate = (2R)-3-phosphoglycerate [RHEA:15901]
Step 4 of 5: phosphopyruvate hydratase (EC 4.2.1.11). Genes: eno (SAMN04489864_103355, A0A1I2VYZ7)
  (2R)-2-phosphoglycerate = phosphoenolpyruvate + H2O [RHEA:10164]
Step 5 of 5: pyruvate kinase (EC 2.7.1.40). Genes: SAMN04489864_10141 (A0A1I2ST34)
  pyruvate + ATP = phosphoenolpyruvate + ADP + H(+) [RHEA:18157]

Pathway: glycolysis (carbohydrate degradation) in Pedobacter insulae.
